L-lysine degradation via saccharopine pathway in Shinella kummerowiae

Class: Amino-acid degradation. Proteins placed by automatic annotation (unreviewed entries).

Sub-pathway: glutaryl-CoA from L-lysine
Step 6 of 6: dihydrolipoyllysine-residue succinyltransferase (EC 2.3.1.61). Genes: odhB (GR138_20625, A0A6N8SG08)
  N(6)-[(R)-dihydrolipoyl]-L-lysyl-[protein] + succinyl-CoA = N(6)-[(R)-S(8)-succinyldihydrolipoyl]-L-lysyl-[protein] + CoA [RHEA:15213]
